Organism: Rattus norvegicus (translated from human by orthology)

Regulation collected from pathway and interaction resources:
A0A0G2JSI8 regulates transcription of [this gene product] [HTRIdb; PMID 20610535]

Target: Ccz1
Identifier: A0A0G2JUB1